CDP-diacylglycerol biosynthesis in Ladona fulva

Class: Phospholipid metabolism. Proteins placed by automatic annotation (unreviewed entries).

Sub-pathway: CDP-diacylglycerol from sn-glycerol 3-phosphate
Step 3 of 3: phosphatidate cytidylyltransferase (EC 2.7.7.41). Genes: J437_LFUL013010 (A0A8K0KPG7)
  a 1,2-diacyl-sn-glycero-3-phosphate + CTP + H(+) = a CDP-1,2-diacyl-sn-glycerol + diphosphate [RHEA:16229]

Not placed at a step:
Other members. Genes: J437_LFUL007247 (A0A8K0JYJ3)
